Thiamine metabolism in unclassified Alistipes (metagenomic species pangenome msp_1026)
Subsystem of Gut microbiome atlas model msp_1026, a genome-scale metabolic model of unclassified Alistipes (metagenomic species pangenome msp_1026). It holds 6 reactions.
The model file names no subsystems; reactions are grouped by the subsystem or pathway that their identifiers have in BiGG, VMH, KEGG or MetaCyc, so a group may be only a fragment of its pathway.

reaction | equation | compartment | EC | gene rule | PMID
ATP:thiamin-phosphate phosphotransferase | ATP + Thiamine phosphate <-> ADP + TPP | cytosol | 2.7.4.16 | - | -
Thiamin hydrolase | H2O + Thiamin -> H+ + Toxopyrimidine + 4-Methyl-5--2-hydroxyethyl-thiazole | cytosol | 3.5.99.2 | - | -
ATP:4-amino-5-hydroxymethyl-2-methylpyrimidine 5-phosphotransferase | ATP + Toxopyrimidine -> ADP + 4-Amino-5-phosphomethyl-2-methylpyrimidine | cytosol | 2.7.1.49 | - | -
ATP:4-amino-2-methyl-5-phosphomethylpyrimidine phosphotransferase | ATP + 4-Amino-5-phosphomethyl-2-methylpyrimidine <-> ADP + 4-Amino-2-methyl-5-diphosphomethylpyrimidine | cytosol | 2.7.4.7 | - | -
2-Methyl-4-amino-5-hydroxymethylpyrimidine-diphosphate:4-methyl-5- | H+ + 4-Methyl-5--2-phosphoethyl-thiazole + 4-Amino-2-methyl-5-diphosphomethylpyrimidine <-> PPi + Thiamine phosphate | cytosol | 2.5.1.3 | - | -
thiamin phosphatase, extracellular | H2O + Thiamine phosphate -> Phosphate + H+ + Thiamin | cytosol | 3.1.3.-, 3.1.3.2 | - | -